Organism: Helicobacter brantae. Proteins placed by automatic annotation (unreviewed entries).

Sub-pathway: XMP from IMP
Step 1 of 1: IMP dehydrogenase (EC 1.1.1.205). Genes: guaB (CQA58_07105, A0A3D8IWK0)
  IMP + NAD(+) + H2O = XMP + NADH + H(+) [RHEA:11708]

Pathway: XMP biosynthesis via de novo pathway (purine metabolism) in Helicobacter brantae.
